Nitrogen metabolism in Maribius pelagius DSM 26893
Subsystem of EMBL GEMs Maribius pelagius DSM 26893, a genome-scale metabolic model of Maribius pelagius DSM 26893. It holds 8 reactions and 8 genes.
The model file names no subsystems; reactions are grouped by the subsystem or pathway that their identifiers have in BiGG, VMH, KEGG or MetaCyc, so a group may be only a fragment of its pathway.

1. Agmatine deaminase, EC 3.5.3.12
   Agmatine + H2O → H+ + Ammonium + N-Carbamoylputrescine  (cytosol)

2. N-carbamoylputrescine amidohydrolase
   2 H+ + 2 H2O + N-Carbamoylputrescine → Bicarbonate + Ammonium + Putrescine  (cytosol)
   Genes: WP_091844652.1

3. Allantoinase, EC 3.5.2.5
   Allantoin + H2O → Allantoate + H+  (cytosol)
   Genes: WP_091844778.1

4. L-glutamate ferredoxin oxidoreductase, EC 1.4.7.1
   2-Oxoglutarate + L-Glutamine + 2 H+ + 2 Reduced ferredoxin → 2 L-Glutamate + 2 Oxidized ferredoxin  (cytosol)
   Genes: WP_091845906.1

5. GLYCL 2, EC 2.1.2.10
   CO2 + 5,10-Methylenetetrahydrofolate + NADH + Ammonium → Glycine + NAD+ + 5,6,7,8-Tetrahydrofolate  (cytosol)
   Genes: WP_091844475.1 or WP_091844618.1

6. Carboxylic acid dissociation
   CO2 + H2O ⇌ Carbonic acid  (cytosol)
   Genes: WP_073127219.1

7. Ferredoxin-nitrate reductase, EC 1.7.7.2
   2 H+ + Nitrate + 2 Reduced ferredoxin → H2O + Nitrite + 2 Oxidized ferredoxin  (cytosol)
   Genes: WP_091844347.1

8. Ureidoglycolate hydrolase, EC 3.5.3.19
   2 H+ + H2O + (-)-Ureidoglycolate → CO2 + Glyoxylate + 2 Ammonium  (cytosol)
   Genes: WP_091844779.1